Organism: Flagellimonas pacifica. Proteins placed by automatic annotation (unreviewed entries).

Sub-pathway: phenylpyruvate from prephenate
Step 1 of 1: prephenate dehydratase (EC 4.2.1.51). Genes: SAMN06265377_2693 (A0A285MYJ8)
  prephenate + H(+) = 3-phenylpyruvate + CO2 + H2O [RHEA:21648]

Pathway: L-phenylalanine biosynthesis (amino-acid biosynthesis) in Flagellimonas pacifica.
